A KEGG organism pathway
Organism: Providencia alcalifaciens (Prokaryotes > Bacteria > Enterobacteria > Providencia)
The steps and any description are KEGG's general ones. This genome's genes are matched to them by orthology.

Genes
* CO695_14390: endonuclease III [K10773; EC 3.2.2.-, 4.2.99.18]
* CO695_10950: uracil-DNA glycosylase [K03648; EC 3.2.2.27]
* CO695_00525: adenine DNA glycosylase [K03575; EC 3.2.2.31]
* CO695_04910: bifunctional DNA-formamidopyrimidine glycosylase/DNA-(apurinic or apyrimidinic site) lyase [K10563; EC 3.2.2.23, 4.2.99.18]
* CO695_03710: DNA-3-methyladenine glycosylase 2 [K01247; EC 3.2.2.21]
* CO695_03305: DNA-3-methyladenine glycosylase I [K01246; EC 3.2.2.20]
* CO695_14110: exodeoxyribonuclease III [K01142; EC 3.1.11.2]
* CO695_12505: deoxyribonuclease IV [K01151; EC 3.1.21.2]
* CO695_03145: DNA polymerase I [K02335; EC 2.7.7.7]
* CO695_10240: single-stranded-DNA-specific exonuclease RecJ [K07462; EC 3.1.-.-]
* CO695_03335: NAD-dependent DNA ligase LigB [K01972; EC 6.5.1.2]
* ligA (CO695_11350): NAD-dependent DNA ligase LigA [K01972; EC 6.5.1.2]

Name of this pathway: Base excision repair - Providencia alcalifaciens
KEGG pathway pala03410
Class: Genetic Information Processing > Replication and repair
